Organism: Sulfitobacter marinus. Proteins placed by automatic annotation (unreviewed entries).

Member: glycine hydroxymethyltransferase (EC 2.1.2.1); D-alanine 2-hydroxymethyltransferase (EC 2.1.2.7). Genes: glyA (SAMN04488040_1337, A0A1I6RMI2)
  (6R)-5,10-methylene-5,6,7,8-tetrahydrofolate + glycine + H2O = (6S)-5,6,7,8-tetrahydrofolate + L-serine [RHEA:15481]
  (6R)-5,10-methylene-5,6,7,8-tetrahydrofolate + D-alanine + H2O = 2-methylserine + (6S)-5,6,7,8-tetrahydrofolate [RHEA:10064]
Member: methylenetetrahydrofolate reductase (NADH) (EC 1.5.1.54); methylenetetrahydrofolate reductase [NAD(P)H] (EC 1.5.1.20). Genes: SAMN04488040_1466 (A0A1I6RSX8)
  (6S)-5-methyl-5,6,7,8-tetrahydrofolate + NAD(+) = (6R)-5,10-methylene-5,6,7,8-tetrahydrofolate + NADH + H(+) [RHEA:19821]
Member: formate--tetrahydrofolate ligase (EC 6.3.4.3). Genes: fhs (SAMN04488040_2669, A0A1I6UED8)
  (6S)-5,6,7,8-tetrahydrofolate + formate + ATP = (6R)-10-formyltetrahydrofolate + ADP + phosphate [RHEA:20221]
Member: methylenetetrahydrofolate dehydrogenase (NADP(+)) (EC 1.5.1.5); methenyltetrahydrofolate cyclohydrolase (EC 3.5.4.9). Genes: folD (SAMN04488040_2670, A0A1I6UE19)
  (6R)-5,10-methylene-5,6,7,8-tetrahydrofolate + NADP(+) = (6R)-5,10-methenyltetrahydrofolate + NADPH [RHEA:22812]
  (6R)-5,10-methenyltetrahydrofolate + H2O = (6R)-10-formyltetrahydrofolate + H(+) [RHEA:23700]

Pathway: tetrahydrofolate interconversion (one-carbon metabolism) in Sulfitobacter marinus.
